KDO(2)-lipid A biosynthesis in Shimia litoralis

Class: Glycolipid biosynthesis. Proteins placed by automatic annotation (unreviewed entries).

Other members. Genes: acpP (FAP39_08620, A0A4U7N508)
